N(7)-methylguanine-tRNA biosynthesis in Botrimarina hoheduenensis

Class: tRNA modification. Proteins placed by automatic annotation (unreviewed entries).

Member: tRNA (guanine(46)-N(7))-methyltransferase (EC 2.1.1.33). Genes: trmB (Pla111_22460, A0A5C5VZ25)
  guanosine(46) in tRNA + S-adenosyl-L-methionine = N(7)-methylguanosine(46) in tRNA + S-adenosyl-L-homocysteine [RHEA:42708]
